MapMan bin: Phytohormone action > jasmonic acid > biosynthesis > OPC-8:CoA synthetase (ACS)
Species: Allium sativum
Database: MapMan bin assignment (PLAZA 5.0)
Identifier: 11.7.1.7
Parent bin: Phytohormone action > jasmonic acid > biosynthesis

Genes assigned to this bin (2):
- Asa0G05412
- Asa6G04545
